L-threonine biosynthesis in Faecalibacterium prausnitzii L2-6

Class: Amino-acid biosynthesis. Proteins placed by automatic annotation (unreviewed entries).

Sub-pathway: L-threonine from L-aspartate
Step 1 of 5: aspartate kinase (EC 2.7.2.4). Genes: FP2_05710 (D4K3V9)
  L-aspartate + ATP = 4-phospho-L-aspartate + ADP [RHEA:23776]
Step 3 of 5: homoserine dehydrogenase (EC 1.1.1.3). Genes: FP2_05690 (D4K3V7)
  L-homoserine + NADP(+) = L-aspartate 4-semialdehyde + NADPH + H(+) [RHEA:15761]
Step 4 of 5: homoserine kinase (EC 2.7.1.39). Genes: thrB (FP2_05700, D4K3V8)
  L-homoserine + ATP = O-phospho-L-homoserine + ADP + H(+) [RHEA:13985]
